Organism: Coprococcus hominis (ex Arizal et al. 2022). Proteins placed by automatic annotation (unreviewed entries).

Other members. Genes: H9Q76_08070 (A0A7G9FJH9)

Pathway: sucrose metabolism (glycan biosynthesis) in Coprococcus hominis (ex Arizal et al. 2022).
